Organism: Microlunatus phosphovorus NM-1, genome GCF_000270245.1 (Actinomycetota); 2 of 2 orthologous groups of one pathway present.

- AdhE, Succinate-semialdehyde dehydrogenase (COG1012; EC 1.2.1.16): MLP_RS03830 (WP_269453413.1, 499 aa), MLP_RS05975 (WP_013862121.1, 527 aa), MLP_RS08210 (WP_013862589.1, 449 aa), MLP_RS08965 (WP_013862739.1, 454 aa), MLP_RS09580 (WP_041791852.1, 490 aa), MLP_RS10010 (WP_013862955.1, 510 aa), MLP_RS10435 (WP_013863044.1, 484 aa), MLP_RS11660 (WP_041792108.1, 501 aa), MLP_RS11680 (WP_013863294.1, 452 aa), MLP_RS11715 (WP_013863301.1, 509 aa), MLP_RS11930 (WP_013863344.1, 491 aa), MLP_RS13995 (WP_013863778.1, 507 aa), MLP_RS14120 (WP_013863804.1, 476 aa), MLP_RS15480 (WP_013864085.1, 164 aa), MLP_RS16960 (WP_013864382.1, 489 aa), MLP_RS18525 (WP_013864689.1, 392 aa), MLP_RS19035 (WP_013864792.1, 497 aa), MLP_RS19700 (WP_013864932.1, 511 aa), MLP_RS24405 (WP_013865898.1, 541 aa), MLP_RS29210 (WP_013862889.1, 297 aa), MLP_RS29215 (WP_013862890.1, 240 aa)
- PutA, Proline dehydrogenase (COG0506; EC 1.5.5.2): MLP_RS23235 (WP_013865658.1, 311 aa), MLP_RS24415 (WP_013865900.1, 319 aa)

Pathway or system: Proline degradation.
